Regulon: Manes.05G022000 targets
Species: Manihot esculenta
Database: PlantRegMap
Method: promoter motif matches that lie in conserved elements or pass the FunTFBS conservation filter

Targets with a functional binding site (FunTFBS) (24):
Manes.01G070700, Manes.01G098000, Manes.01G206500, Manes.01G207400, Manes.01G228300, Manes.02G053400, Manes.02G198200, Manes.03G013900, Manes.03G114200, Manes.05G076900, Manes.05G204900, Manes.06G010600, Manes.06G154800, Manes.08G026100, Manes.08G137700, Manes.09G032500, Manes.09G032600, Manes.14G170400, Manes.15G011400, Manes.15G084800, Manes.15G128900, Manes.16G043500, Manes.18G015400, Manes.18G040300

Targets with a motif in a conserved element (125):
Manes.01G061600, Manes.01G099100, Manes.01G104700, Manes.01G123500, Manes.01G127500, Manes.01G187000, Manes.01G215700, Manes.01G250500, Manes.01G265400, Manes.01G269600, Manes.01G274500, Manes.02G020800, Manes.02G024700, Manes.02G027000, Manes.02G035300, Manes.02G061100, Manes.02G077400, Manes.02G081100, Manes.02G131500, Manes.02G155300, Manes.02G161300, Manes.02G164500, Manes.02G166000, Manes.03G004400, Manes.03G017500,
Manes.03G025500, Manes.03G042500, Manes.03G081000, Manes.03G165600, Manes.03G173900, Manes.03G192700, Manes.03G197200, Manes.04G001500, Manes.04G015200, Manes.04G034400, Manes.04G068000, Manes.04G117400, Manes.04G118400, Manes.04G146300, Manes.04G147900, Manes.05G000500, Manes.05G031700, Manes.05G044600, Manes.05G049800, Manes.05G050800, Manes.05G052400, Manes.05G052500, Manes.05G110000, Manes.05G157300, Manes.05G181700,
Manes.06G031800, Manes.06G040400, Manes.06G087200, Manes.06G121400, Manes.06G131000, Manes.06G131700, Manes.06G139100, Manes.06G164200, Manes.06G168900, Manes.07G133500, Manes.07G134100, Manes.08G081500, Manes.08G116400, Manes.08G147700, Manes.08G148400, Manes.08G154300, Manes.08G172200, Manes.09G003600, Manes.09G045300, Manes.09G110600, Manes.10G047300, Manes.10G074000, Manes.10G096700, Manes.10G117300, Manes.10G130300,
Manes.11G007000, Manes.11G132900, Manes.11G162000, Manes.12G006700, Manes.12G009400, Manes.12G091500, Manes.12G112800, Manes.12G118500, Manes.13G008600, Manes.13G023500, Manes.13G108000, Manes.13G121100, Manes.13G136900, Manes.13G137200, Manes.13G141500, Manes.14G012700, Manes.14G027100, Manes.14G029600, Manes.14G032100, Manes.14G039100, Manes.14G042600, Manes.14G048200, Manes.14G049200, Manes.14G051200, Manes.14G081000,
Manes.15G032200, Manes.15G059300, Manes.15G068100, Manes.15G076000, Manes.15G090700, Manes.15G103600, Manes.15G109200, Manes.15G117300, Manes.15G133000, Manes.16G007400, Manes.16G050900, Manes.16G084600, Manes.16G093500, Manes.16G110400, Manes.16G123000, Manes.16G127300, Manes.17G060800, Manes.17G065100, Manes.17G072400, Manes.17G082100, Manes.17G114100, Manes.18G046200, Manes.18G070200, Manes.18G070300, Manes.18G075500
